# Basal transcription factors - Malus sylvestris (European crab apple)
KEGG pathway msyl03022
Organism: Malus sylvestris (European crab apple) (Eukaryotes > Plants > Eudicots > Rose family)
The steps and any description are KEGG's general ones. This genome's genes are matched to them by orthology.
Class: Genetic Information Processing > Transcription

Genes:
  126616825: transcription initiation factor IIA large subunit-like isoform X1 [K03122]
  126589878: transcription initiation factor IIA large subunit-like [K03122]
  126632445: transcription initiation factor IIA subunit 2 [K03123]
  126582548: transcription initiation factor IIB-like [K03124]
  126582555: transcription initiation factor IIB-2-like [K03124]
  126598392: transcription initiation factor IIB-like [K03124]
  126600677: transcription initiation factor IIB-2 [K03124]
  PBRP (126604942): plant-specific TFIIB-related protein 1 [K03124]
  126594553: transcription initiation factor IIB-2-like [K03124]
  126581887: transcription initiation factor IIB-2-like [K03124]
  126581888: transcription initiation factor IIB-2-like [K03124]
  126625242: transcription initiation factor IIB-like [K03124]
  LOC126601008 (126601008): TATA-box-binding protein 1 isoform X1 [K03120]
  LOC126590848 (126590848): TATA-box-binding protein-like [K03120]
  LOC126593103 (126593103): TATA-box-binding protein 1-like [K03120]
  LOC126593121 (126593121): TATA-box-binding protein 1-like [K03120]
  HAF01 (126619344): transcription initiation factor TFIID subunit 1 [K03125; EC 2.3.1.48, 2.7.11.1]
  TAF2 (126626007): transcription initiation factor TFIID subunit 2 isoform X1 [K03128]
  126617298: transcription initiation factor TFIID subunit 7-like [K03132]
  126591481: transcription initiation factor TFIID subunit 7-like [K03132]
  126582824: transcription initiation factor TFIID subunit 8-like [K14649]
  126610313: transcription initiation factor TFIID subunit 8-like [K14649]
  126586161: transcription initiation factor TFIID subunit 8-like [K14649]
  126617731: transcription initiation factor TFIID subunit 8-like [K14649]
  126593326: transcription initiation factor TFIID subunit 8-like [K14649]
  126621967: uncharacterized protein LOC126621967 [K14649]
  126630919: transcription initiation factor TFIID subunit 10-like [K03134]
  126603703: transcription initiation factor TFIID subunit 10-like [K03134]
  TAF5 (126632892): transcription initiation factor TFIID subunit 5 isoform X1 [K03130]
  LOC126605506 (126605506): transcription initiation factor TFIID subunit 5-like [K03130]
  TAF4 (126626401): transcription initiation factor TFIID subunit 4b isoform X1 [K03129]
  126614860: transcription initiation factor TFIID subunit 4b-like isoform X1 [K03129]
  126600787: transcription initiation factor TFIID subunit 12-like isoform X1 [K03126]
  126593771: transcription initiation factor TFIID subunit 12-like [K03126]
  126610389: transcription initiation factor TFIID subunit 12b-like [K03126]
  126583797: transcription initiation factor TFIID subunit 12b-like [K03126]
  126609914: transcription initiation factor TFIID subunit 6-like isoform X1 [K03131]
  126614471: transcription initiation factor TFIID subunit 6-like [K03131]
  126581841: transcription initiation factor TFIID subunit 6-like [K03131]
  TAFII21 (126581937): transcription initiation factor TFIID subunit 9 [K03133]
  TAF11 (126587821): transcription initiation factor TFIID subunit 11 [K03135]
  TAF13 (126582024): transcription initiation factor TFIID subunit 13 [K03127]
  126626964: uncharacterized protein LOC126626964 [K03136]
  126600318: uncharacterized protein LOC126600318 [K03136]
  126626693: transcription initiation factor IIE subunit beta-like [K03137]
  126586200: transcription initiation factor IIF subunit alpha-like [K03138]
  126623951: transcription initiation factor IIF subunit alpha-like [K03138]
  126625579: uncharacterized protein LOC126625579 [K03139; EC 5.6.2.-]
  126629202: uncharacterized protein LOC126629202 [K03139; EC 5.6.2.-]
  126633160: transcription initiation factor IIF subunit beta-like [K03139; EC 5.6.2.-]
  126605353: transcription initiation factor IIF subunit beta-like [K03139; EC 5.6.2.-]
  126601677: general transcription and DNA repair factor IIH subunit TFB1-3-like isoform X1 [K03141]
  126632855: general transcription and DNA repair factor IIH subunit TFB1-3-like isoform X1 [K03141]
  GTF2H2 (126615146): general transcription factor IIH subunit 2 [K03142]
  126590830: general transcription factor IIH subunit 2-like isoform X1 [K03142]
  126603951: general transcription and DNA repair factor IIH subunit TFB4 [K03143]
  126587213: general transcription and DNA repair factor IIH subunit TFB2-like isoform X1 [K03144]
  126622368: general transcription and DNA repair factor IIH subunit TFB2-like [K03144]
  126626938: general transcription and DNA repair factor IIH helicase subunit XPB1 isoform X1 [K10843; EC 5.6.2.4]
  126617330: general transcription and DNA repair factor IIH helicase subunit XPD-like [K10844; EC 5.6.2.3]
  126620178: general transcription and DNA repair factor IIH subunit TFB5 [K10845]
  126594349: general transcription and DNA repair factor IIH subunit TFB5 [K10845]
  LOC126626775 (126626775): cyclin-dependent kinase D-3-like [K02202; EC 2.7.11.22, 2.7.11.23]
  LOC126599561 (126599561): cyclin-dependent kinase D-3-like [K02202; EC 2.7.11.22, 2.7.11.23]
  126587377: uncharacterized protein LOC126587377 [K10842]
  126602321: uncharacterized protein LOC126602321 [K10842]
  CYCH;1 (126594539): cyclin-H1-1 [K06634]

Related pathways:
  RNA polymerase; Nucleotide excision repair
